A KEGG organism pathway
Organism: Paraburkholderia acidisoli (Prokaryotes > Bacteria > Betaproteobacteria > Paraburkholderia)
The steps and any description are KEGG's general ones. This genome's genes are matched to them by orthology.

Reaction sequence 1 (genes listed for only part of it):
1) L-Leucine <=> 4-Methyl-2-oxopentanoate. L-Leucine + 2-Oxoglutarate <=> 4-Methyl-2-oxopentanoate + L-Glutamate (R01090, EC 2.6.1.42). Catalysed by branched-chain amino acid aminotransferase: FAZ98_11255.
2) 4-Methyl-2-oxopentanoate + Enzyme N6-(lipoyl)lysine => [Dihydrolipoyllysine-residue (2-methylpropanoyl)transferase] S-(3-methylbutanoyl)dihydrolipoyllysine. Reaction R07601 then R07602. No gene is listed for this step.
3) [Dihydrolipoyllysine-residue (2-methylpropanoyl)transferase] S-(3-methylbutanoyl)dihydrolipoyllysine => 3-Methylbutanoyl-CoA + Enzyme N6-(dihydrolipoyl)lysine. Reaction R04097. No gene is listed for this step.
4) Enzyme N6-(dihydrolipoyl)lysine => Enzyme N6-(lipoyl)lysine. Enzyme N6-(dihydrolipoyl)lysine + NAD+ <=> Enzyme N6-(lipoyl)lysine + NADH + H+ (R07618, EC 1.8.1.4). Catalysed by dihydrolipoyl dehydrogenase: lpdA (FAZ98_05485), lpdA (FAZ98_08155), FAZ98_24440.
5) From the product of step 3: 3-Methylbutanoyl-CoA => 3-Methylcrotonyl-CoA. 3-Methylbutanoyl-CoA + FAD <=> 3-Methylcrotonyl-CoA + FADH2 (R04095, EC 1.3.8.4, 1.3.8.7). Catalysed by acyl-CoA dehydrogenase: FAZ98_04520, FAZ98_16620, FAZ98_25515; isovaleryl-CoA dehydrogenase: FAZ98_19850.
6) 3-Methylcrotonyl-CoA => 3-Methylglutaconyl-CoA. ATP + 3-Methylcrotonyl-CoA + HCO3- <=> ADP + Orthophosphate + 3-Methylglutaconyl-CoA (R04138, EC 6.4.1.4). Catalysed by 3-methylcrotonyl-CoA carboxylase alpha subunit: FAZ98_19865; 3-methylcrotonyl-CoA carboxylase beta subunit: FAZ98_19855.
7) 3-Methylglutaconyl-CoA <=> (S)-3-Hydroxy-3-methylglutaryl-CoA. (S)-3-Hydroxy-3-methylglutaryl-CoA <=> 3-Methylglutaconyl-CoA + H2O (R02085, EC 4.2.1.18). Catalysed by methylglutaconyl-CoA hydratase: FAZ98_19860.
8) (S)-3-Hydroxy-3-methylglutaryl-CoA => Acetoacetate. (S)-3-Hydroxy-3-methylglutaryl-CoA <=> Acetyl-CoA + Acetoacetate (R01360, EC 4.1.3.4). Catalysed by hydroxymethylglutaryl-CoA lyase: FAZ98_00850, FAZ98_14380, FAZ98_16650, FAZ98_32950.

Further reactions:
(R)-Methylmalonyl-CoA <=> Succinyl-CoA (R00833, EC 5.4.99.2). Catalysed by methylmalonyl-CoA mutase: scpA (FAZ98_26995).
(S)-2-Methylbutanoyl-CoA => 2-Methylbut-2-enoyl-CoA. (S)-2-Methylbutanoyl-CoA + Acceptor <=> 2-Methylbut-2-enoyl-CoA + Reduced acceptor (R03172, EC 1.3.8.7). Catalysed by acyl-CoA dehydrogenase: FAZ98_04520, FAZ98_16620, FAZ98_25515.
2-Methylbut-2-enoyl-CoA => (2S,3S)-3-Hydroxy-2-methylbutanoyl-CoA. (2S,3S)-3-Hydroxy-2-methylbutanoyl-CoA <=> 2-Methylbut-2-enoyl-CoA + H2O (R04204, EC 4.2.1.17). Catalysed by enoyl-CoA hydratase: FAZ98_12220.
2-Methylacetoacetyl-CoA => Propanoyl-CoA + Acetyl-CoA. Propanoyl-CoA + Acetyl-CoA <=> CoA + 2-Methylacetoacetyl-CoA (R00927, EC 2.3.1.16). Catalysed by acetyl-CoA acyltransferase: FAZ98_06990, FAZ98_11655.
Acetyl-CoA <=> Acetoacetyl-CoA. 2 Acetyl-CoA <=> CoA + Acetoacetyl-CoA (R00238, EC 2.3.1.16, 2.3.1.9). Catalysed by acetyl-CoA C-acetyltransferase: FAZ98_06990, FAZ98_07260, FAZ98_07285, FAZ98_10190, FAZ98_14495, FAZ98_24380; acetyl-CoA acyltransferase: FAZ98_06990, FAZ98_11655.
2-Methylpropanoyl-CoA => 2-Methylprop-2-enoyl-CoA. 2-Methylpropanoyl-CoA + Acceptor <=> 2-Methylprop-2-enoyl-CoA + Reduced acceptor (R02661, EC 1.3.8.7). Catalysed by acyl-CoA dehydrogenase: FAZ98_04520, FAZ98_16620, FAZ98_25515.
2-Methylprop-2-enoyl-CoA => (S)-3-Hydroxyisobutyryl-CoA. 2-Methylprop-2-enoyl-CoA + H2O <=> (S)-3-Hydroxyisobutyryl-CoA (R04224, EC 4.2.1.17). Catalysed by enoyl-CoA hydratase: FAZ98_12220.
(S)-3-Hydroxyisobutyrate <=> (S)-Methylmalonate semialdehyde. (S)-3-Hydroxyisobutyrate + NAD+ <=> (S)-Methylmalonate semialdehyde + NADH + H+ (R05066, EC 1.1.1.31). Catalysed by 3-hydroxyisobutyrate dehydrogenase: FAZ98_15910, mmsB (FAZ98_22170), FAZ98_32615, FAZ98_33570.
(S)-Methylmalonate semialdehyde => Methylmalonate. (S)-Methylmalonate semialdehyde + NAD+ + H2O <=> Methylmalonate + NADH + H+ (R03869, EC 1.2.1.3). Catalysed by aldehyde dehydrogenase (NAD+): FAZ98_03640, FAZ98_09110, FAZ98_24635, FAZ98_25555, FAZ98_32600.
3-Methylcrotonyl-CoA <=> 3-Hydroxyisovaleryl-CoA. 3-Hydroxyisovaleryl-CoA <=> 3-Methylcrotonyl-CoA + H2O (R04137, EC 4.2.1.17). Catalysed by enoyl-CoA hydratase: FAZ98_12220.
Acetoacetate <=> Acetoacetyl-CoA. Succinyl-CoA + Acetoacetate <=> Succinate + Acetoacetyl-CoA (R00410, EC 2.8.3.5). Catalysed by 3-oxoacid CoA-transferase subunit A: FAZ98_05060; 3-oxoacid CoA-transferase subunit B: FAZ98_05065.
Acetoacetate => Acetoacetyl-CoA. ATP + Acetoacetate + CoA <=> AMP + Diphosphate + Acetoacetyl-CoA (R01357, EC 6.2.1.16). Catalysed by acetoacetyl-CoA synthetase: FAZ98_06825.
L-Valine <=> 3-Methyl-2-oxobutanoic acid. L-Valine + 2-Oxoglutarate <=> 3-Methyl-2-oxobutanoic acid + L-Glutamate (R01214, EC 2.6.1.42). Catalysed by branched-chain amino acid aminotransferase: FAZ98_11255.
2-Methyl-3-oxopropanoate => Propanoyl-CoA. 2-Methyl-3-oxopropanoate + CoA + NAD+ <=> Propanoyl-CoA + CO2 + NADH + H+ (R00922, EC 1.2.1.27). Catalysed by malonate-semialdehyde dehydrogenase (acetylating) / methylmalonate-semialdehyde dehydrogenase: mmsA (FAZ98_14050), mmsA (FAZ98_22165), mmsA (FAZ98_23980).
L-Isoleucine <=> (S)-3-Methyl-2-oxopentanoic acid. L-Isoleucine + 2-Oxoglutarate <=> (S)-3-Methyl-2-oxopentanoic acid + L-Glutamate (R02199, EC 2.6.1.42). Catalysed by branched-chain amino acid aminotransferase: FAZ98_11255.
L-3-Aminoisobutanoate <=> (S)-Methylmalonate semialdehyde. L-Alanine + (S)-Methylmalonate semialdehyde <=> Pyruvate + L-3-Aminoisobutanoate (R04187, EC 2.6.1.18). Catalysed by beta-alanine--pyruvate transaminase: FAZ98_15100.

This pathway is Valine, leucine and isoleucine degradation - Paraburkholderia acidisoli.
KEGG pathway pacs00280
Class: Metabolism > Amino acid metabolism
